One subsystem of EMBL GEMs Demequina lutea NBRC 106155, a genome-scale metabolic model of Demequina lutea NBRC 106155: 3 reactions and 2 genes.
The model file names no subsystems; reactions are grouped by the subsystem or pathway that their identifiers have in BiGG, VMH, KEGG or MetaCyc, so a group may be only a fragment of its pathway.

reaction | equation | compartment | EC | gene rule | PMID
Pyruvate carboxylase | ATP + Bicarbonate + Pyruvate → ADP + H+ + Oxaloacetate + Phosphate | cytosol | 6.4.1.1 | WP_062075066.1 | -
Pyruvate dehydrogenase (dihydrolipoamide dehydrogenase) reversible | NAD+ + Dihydrolipoamide → H+ + NADH + Lipoamide | cytosol | 1.8.1.4 | WP_062075000.1 | -
Oxoglutarate dehydrogenase (lipoamide) | 2-Oxoglutarate + H+ + Lipoamide ⇌ CO2 + S Succinyldihydrolipoamide | cytosol | 1.2.4.2 | - | -

Genes: WP_062075066.1, WP_062075000.1

Subsystem: TCA cycle